MapMan bin: Cytoskeleton organisation > actin and tubulin folding > Prefoldin co-chaperone complex > component PFD5
Species: Triticum dicoccoides
Database: MapMan bin assignment (PLAZA 5.0)
Identifier: 20.3.2.5
Parent bin: Cytoskeleton organisation > actin and tubulin folding > Prefoldin co-chaperone complex

Genes assigned to this bin (2):
- TRIDC1AG024960
- TRIDC1BG029850
